Pp3c11_15260 targets
Physcomitrella patens, PlantRegMap

Method: promoter scan with the factor's binding motif, no further support

Genes with the motif in their promoter (422):
Act7, Pp3c10_10490, Pp3c10_13710, Pp3c10_13719, Pp3c10_14660, Pp3c10_15400, Pp3c10_15660, Pp3c10_16550, Pp3c10_16800, Pp3c10_17920, Pp3c10_18509, Pp3c10_18510, Pp3c10_21680, Pp3c10_21693, Pp3c10_2220, Pp3c10_25720, Pp3c10_2760, Pp3c10_3800, Pp3c10_4280, Pp3c10_4460, Pp3c10_460, Pp3c10_4670, Pp3c10_8860, Pp3c11_10070, Pp3c11_11290,
Pp3c11_1220, Pp3c11_12290, Pp3c11_12490, Pp3c11_13390, Pp3c11_17510, Pp3c11_19540, Pp3c11_21340, Pp3c11_21850, Pp3c11_22410, Pp3c11_23560, Pp3c11_25350, Pp3c11_26130, Pp3c11_26680, Pp3c11_6350, Pp3c11_7150, Pp3c11_7340, Pp3c11_9830, Pp3c12_10510, Pp3c12_11560, Pp3c12_12670, Pp3c12_12690, Pp3c12_13870, Pp3c12_14340, Pp3c12_17680, Pp3c12_21739,
Pp3c12_21960, Pp3c12_22770, Pp3c12_23790, Pp3c12_23870, Pp3c12_24320, Pp3c12_25060, Pp3c12_2540, Pp3c12_2930, Pp3c12_2960, Pp3c12_3660, Pp3c12_4020, Pp3c12_8800, Pp3c12_9934, Pp3c13_1060, Pp3c13_11458, Pp3c13_12170, Pp3c13_14500, Pp3c13_19850, Pp3c13_23680, Pp3c13_3250, Pp3c13_3296, Pp3c13_3460, Pp3c13_6170, Pp3c13_8290, Pp3c13_8580,
Pp3c13_9730, Pp3c14_11480, Pp3c14_1400, Pp3c14_14470, Pp3c14_16636, Pp3c14_17210, Pp3c14_17875, Pp3c14_18790, Pp3c14_19310, Pp3c14_22230, Pp3c14_22340, Pp3c14_23100, Pp3c14_23730, Pp3c14_9104, Pp3c14_960, Pp3c15_10500, Pp3c15_12260, Pp3c15_12320, Pp3c15_14310, Pp3c15_16500, Pp3c15_17070, Pp3c15_17090, Pp3c15_18510, Pp3c15_18840, Pp3c15_20640,
Pp3c15_23490, Pp3c15_2540, Pp3c15_360, Pp3c15_370, Pp3c15_440, Pp3c15_5450, Pp3c15_680, Pp3c15_7030, Pp3c16_12220, Pp3c16_12890, Pp3c16_13081, Pp3c16_16200, Pp3c16_18083, Pp3c16_24840, Pp3c16_3210, Pp3c16_5880, Pp3c16_5960, Pp3c16_9711, Pp3c16_980, Pp3c17_14100, Pp3c17_14330, Pp3c17_1440, Pp3c17_15000, Pp3c17_16910, Pp3c17_18540,
Pp3c17_18590, Pp3c17_19299, Pp3c17_19947, Pp3c17_22040, Pp3c17_23270, Pp3c17_23810, Pp3c17_6380, Pp3c17_7570, Pp3c17_7790, Pp3c17_930, Pp3c17_931, Pp3c17_9550, Pp3c18_12540, Pp3c18_13090, Pp3c18_19619, Pp3c18_1998, Pp3c18_20530, Pp3c18_20531, Pp3c18_2110, Pp3c18_4480, Pp3c18_8240, Pp3c18_9130, Pp3c18_9260, Pp3c18_9710, Pp3c19_10500,
Pp3c19_10510, Pp3c19_10730, Pp3c19_11080, Pp3c19_18560, Pp3c19_2060, Pp3c19_20960, Pp3c1_1330, Pp3c1_16820, Pp3c1_17450, Pp3c1_20, Pp3c1_20250, Pp3c1_20690, Pp3c1_21250, Pp3c1_22410, Pp3c1_22440, Pp3c1_27050, Pp3c1_29179, Pp3c1_29960, Pp3c1_29970, Pp3c1_31900, Pp3c1_32010, Pp3c1_35930, Pp3c1_40030, Pp3c1_40770, Pp3c1_41580,
Pp3c1_41620, Pp3c1_42740, Pp3c1_430, Pp3c1_870, Pp3c1_9410, Pp3c20_11550, Pp3c20_18110, Pp3c20_2020, Pp3c20_20910, Pp3c20_22240, Pp3c20_22890, Pp3c20_6229, Pp3c20_7250, Pp3c20_7260, Pp3c20_8120, Pp3c21_14400, Pp3c21_15450, Pp3c21_15670, Pp3c21_7060, Pp3c21_8090, Pp3c21_8750, Pp3c22_10770, Pp3c22_10880, Pp3c22_16576, Pp3c22_17320,
Pp3c22_22830, Pp3c22_2500, Pp3c22_3662, Pp3c22_6530, Pp3c22_6940, Pp3c22_7480, Pp3c22_8600, Pp3c22_9250, Pp3c23_10310, Pp3c23_15330, Pp3c23_15673, Pp3c23_16180, Pp3c23_16960, Pp3c23_2850, Pp3c23_350, Pp3c23_5120, Pp3c23_8000, Pp3c23_9420, Pp3c24_11790, Pp3c24_12370, Pp3c24_16300, Pp3c24_18790, Pp3c24_19370, Pp3c24_19380, Pp3c24_20460,
Pp3c24_3310, Pp3c24_6820, Pp3c24_7130, Pp3c24_7330, Pp3c24_8340, Pp3c24_890, Pp3c24_9180, Pp3c25_10450, Pp3c25_160, Pp3c25_6730, Pp3c25_7150, Pp3c25_8180, Pp3c25_8182, Pp3c25_8190, Pp3c26_10520, Pp3c26_11300, Pp3c26_14560, Pp3c26_210, Pp3c26_3000, Pp3c26_4230, Pp3c26_4630, Pp3c26_490, Pp3c26_6030, Pp3c26_9950, Pp3c26_9960,
Pp3c27_2010, Pp3c27_2271, Pp3c27_30, Pp3c27_3270, Pp3c27_3830, Pp3c27_4100, Pp3c27_4820, Pp3c27_6870, Pp3c2_10070, Pp3c2_15630, Pp3c2_16460, Pp3c2_16590, Pp3c2_17320, Pp3c2_18570, Pp3c2_19180, Pp3c2_21380, Pp3c2_21670, Pp3c2_22500, Pp3c2_27040, Pp3c2_30100, Pp3c2_30230, Pp3c2_30990, Pp3c2_31120, Pp3c2_34300, Pp3c2_34940,
Pp3c2_35720, Pp3c2_36100, Pp3c2_5350, Pp3c3_10050, Pp3c3_10230, Pp3c3_10790, Pp3c3_11530, Pp3c3_15310, Pp3c3_16020, Pp3c3_18300, Pp3c3_18940, Pp3c3_22070, Pp3c3_23320, Pp3c3_23360, Pp3c3_23720, Pp3c3_25640, Pp3c3_26890, Pp3c3_27530, Pp3c3_27960, Pp3c3_2820, Pp3c3_2840, Pp3c3_31320, Pp3c3_31700, Pp3c3_32190, Pp3c3_3230,
Pp3c3_3420, Pp3c3_34840, Pp3c3_35140, Pp3c3_37540, Pp3c3_38170, Pp3c3_4330, Pp3c3_7030, Pp3c3_7840, Pp3c3_8640, Pp3c4_1320, Pp3c4_15113, Pp3c4_15390, Pp3c4_15470, Pp3c4_17240, Pp3c4_20055, Pp3c4_20160, Pp3c4_21400, Pp3c4_21680, Pp3c4_22190, Pp3c4_25740, Pp3c4_26780, Pp3c4_27371, Pp3c4_29460, Pp3c4_30240, Pp3c4_3270,
Pp3c4_4810, Pp3c4_540, Pp3c4_8350, Pp3c5_10250, Pp3c5_11710, Pp3c5_12990, Pp3c5_13830, Pp3c5_15050, Pp3c5_17130, Pp3c5_17160, Pp3c5_2060, Pp3c5_20940, Pp3c5_2260, Pp3c5_25150, Pp3c5_25460, Pp3c5_3310, Pp3c5_3820, Pp3c5_4210, Pp3c5_9040, Pp3c5_9050, Pp3c6_10510, Pp3c6_12580, Pp3c6_14800, Pp3c6_14880, Pp3c6_16300,
Pp3c6_17410, Pp3c6_17413, Pp3c6_18190, Pp3c6_21520, Pp3c6_21770, Pp3c6_23221, Pp3c6_24680, Pp3c6_26519, Pp3c6_27590, Pp3c6_29050, Pp3c6_29310, Pp3c6_29317, Pp3c6_570, Pp3c6_6360, Pp3c6_6370, Pp3c6_8460, Pp3c6_9600, Pp3c6_9670, Pp3c7_10640, Pp3c7_15690, Pp3c7_16830, Pp3c7_18040, Pp3c7_20200, Pp3c7_20860, Pp3c7_24350,
Pp3c7_25100, Pp3c7_26010, Pp3c7_26560, Pp3c7_27060, Pp3c7_2800, Pp3c7_3280, Pp3c7_3340, Pp3c7_3580, Pp3c7_6079, Pp3c7_6970, Pp3c8_14250, Pp3c8_15010, Pp3c8_15900, Pp3c8_17000, Pp3c8_17040, Pp3c8_17260, Pp3c8_1820, Pp3c8_2080, Pp3c8_21750, Pp3c8_24030, Pp3c8_2810, Pp3c8_5048, Pp3c8_5510, Pp3c8_6170, Pp3c8_6239,
Pp3c8_6570, Pp3c8_6700, Pp3c8_9790, Pp3c9_10789, Pp3c9_15620, Pp3c9_16480, Pp3c9_17450, Pp3c9_17550, Pp3c9_18230, Pp3c9_2280, Pp3c9_25430, Pp3c9_4610, Pp3c9_470, Pp3c9_4770, Pp3c9_6280, Pp3c9_7920, Pp3c9_7970, Pp3c9_9130, Pp3c9_9570, Pp3s30_174, Pp3s34_460, Pp3s450_10
